# Nitrotoluene degradation - Obesumbacterium proteus
KEGG pathway opo00633
Organism: Obesumbacterium proteus (Prokaryotes > Bacteria > Enterobacteria > Obesumbacterium)
Derived from the reference map by orthology, which does not show that the pathway is active here.
Class: Metabolism > Xenobiotics biodegradation and metabolism

[Reactions]
Trinitrotoluene => 4-Hydroxylamino-2,6-dinitrotoluene. Trinitrotoluene + 2 NADPH + 2 H+ <=> 4-Hydroxylamino-2,6-dinitrotoluene + 2 NADP+ + H2O (R08014, EC 1.-.-.-). Catalysed by nitroreductase: DSM2777_13245; N-ethylmaleimide reductase: DSM2777_16050.
2,4-Diamino-6-nitrotoluene <=> 2,4-Diamino-6-hydroxylaminotoluene (R08034, EC 1.12.99.6). Catalysed by hydrogenase large subunit: DSM2777_17930; hydrogenase small subunit: DSM2777_17945.
Trinitrotoluene => 4-Hydroxylamino-2,6-dinitrotoluene. Trinitrotoluene + 2 NADH + 2 H+ <=> 4-Hydroxylamino-2,6-dinitrotoluene + 2 NAD+ + H2O (R08017, EC 1.-.-.-). Catalysed by nitroreductase: DSM2777_13245; N-ethylmaleimide reductase: DSM2777_16050.
Trinitrotoluene => 2-Hydroxylamino-4,6-dinitrotoluene. Trinitrotoluene + 2 NADH + 2 H+ <=> 2-Hydroxylamino-4,6-dinitrotoluene + 2 NAD+ + H2O (R08042, EC 1.-.-.-). Catalysed by nitroreductase: DSM2777_13245; N-ethylmaleimide reductase: DSM2777_16050.
